1776387.3 (emmamglass/ProbioticsAndWomensHealth): genome-scale metabolic model of Peptoniphilus raoultii
File 1776387.3.sbml in the GitHub repository emmamglass/ProbioticsAndWomensHealth.

The model has 754 reactions, 809 metabolites and 482 genes. Metabolites by compartment: cytosol 755, extracellular 54.
The model file names no subsystems; reactions are grouped by the subsystem or pathway that their identifiers have in BiGG, VMH, KEGG or MetaCyc, so a group may be only a fragment of its pathway.

Subsystems (reactions, genes):
- Reactions with no subsystem: 70, 80
- Purine metabolism: 61, 58
- Pyrimidine metabolism: 60, 46
- Exchange and demand reactions: 55, 0
- Transport: 48, 0
- Fatty acid biosynthesis: 36, 17
- Arginine and proline metabolism: 22, 26
- Cysteine and methionine metabolism: 17, 25
- Glycine, serine and threonine metabolism: 17, 20
- Glycolysis / Gluconeogenesis: 16, 21
- Porphyrin and chlorophyll metabolism: 15, 18
- Terpenoid backbone biosynthesis: 11, 10
- Alanine, aspartate and glutamate metabolism: 11, 16
- Valine, leucine and isoleucine degradation: 11, 5
- Nicotinate and nicotinamide metabolism: 11, 13
- Ubiquinone and other terpenoid-quinone biosynthesis: 11, 10
- Phenylalanine metabolism: 10, 20
- Pentose phosphate pathway: 10, 9
- Phenylalanine, tyrosine and tryptophan biosynthesis: 9, 9
- Lysine biosynthesis: 9, 9
- Glycerophospholipid metabolism: 9, 14
- Riboflavin metabolism: 9, 7
- Pantothenate and CoA biosynthesis: 9, 7
- Drug metabolism - other enzymes: 8, 8
- One carbon pool by folate: 8, 10
- Propanoate metabolism: 7, 8
- Amino sugar and nucleotide sugar metabolism: 7, 5
- Methane metabolism: 7, 7
- Fatty acid elongation: 7, 2
- Peptidoglycan biosynthesis: 6, 8
- Glyoxylate and dicarboxylate metabolism: 6, 8
- Folate biosynthesis: 6, 5
- Fructose and mannose metabolism: 6, 6
- Pyruvate metabolism: 5, 8
- Glutathione metabolism: 5, 4
- Histidine metabolism: 5, 6
- Selenocompound metabolism: 5, 12
- Nitrogen metabolism: 5, 7
- Benzoate degradation: 4, 4
- Vitamin B6 metabolism: 4, 3
- Glycerolipid metabolism: 4, 6
- D-Glutamine and D-glutamate metabolism: 4, 4
- Fatty Acid Degradation: 4, 6
- Butanoate metabolism: 4, 4
- Thiamine metabolism: 4, 4
- Biotin metabolism: 4, 4
- Galactose metabolism: 4, 1
- D-Alanine metabolism: 3, 5
- Citrate cycle (TCA cycle): 3, 4
- Taurine and hypotaurine metabolism: 3, 4
- Tryptophan metabolism: 3, 8
- Nitrotoluene degradation: 3, 1
- Limonene and pinene degradation: 3, 2
- beta-Alanine metabolism: 2, 2
- Butirosin and neomycin biosynthesis: 2, 2
- Lysine degradation: 2, 2
- Lipopolysaccharide biosynthesis: 2, 2
- Styrene degradation: 2, 8
- Carbon fixation in photosynthetic organisms: 2, 2
- Aminobenzoate degradation: 2, 7
- Aminoacyl-tRNA biosynthesis: 2, 3
- Toluene degradation: 2, 1
- Carbon fixation pathways in prokaryotes: 2, 2
- Starch and sucrose metabolism: 2, 2
- Inositol phosphate metabolism: 2, 1
- pyoverdine I biosynthesis: 2, 0
- capsaicin biosynthesis: 2, 0
- beta-alanine biosynthesis II: 1, 1
- Cyanoamino acid metabolism: 1, 2
- superpathway of (Kdo)2-lipid A biosynthesis: 1, 1
- fatty acid beta-oxidation II (peroxisome): 1, 3
- pyruvate fermentation to acetate and lactate I: 1, 2
- superpathway of cytosolic glycolysis (plants), pyruvate dehydrogenase and TCA cycle: 1, 2
- enterobacterial common antigen biosynthesis: 1, 1
- Sulfur metabolism: 1, 2
- Biosynthesis of unsaturated fatty acids: 1, 4
- Chloroalkane and chloroalkene degradation: 1, 1
- glycerol degradation V: 1, 1
- Xylene degradation: 1, 1
- D-Arginine and D-ornithine metabolism: 1, 1
- Biosynthesis of ansamycins: 1, 1
- Fluorobenzoate degradation: 1, 1
- Chlorocyclohexane and chlorobenzene degradation: 1, 1
- superpathway of seleno-compound metabolism: 1, 2
- citrate lyase activation: 1, 1
- molybdenum cofactor biosynthesis: 1, 2
- Caprolactam degradation: 1, 1
- S-methyl-5'-thioadenosine degradation III: 1, 1
- Streptomycin biosynthesis: 1, 1
- acetyl-CoA fermentation to butanoate II: 1, 1
- Phenylpropanoid biosynthesis: 1, 1
- Geraniol degradation: 1, 1
- unsaturated, even numbered fatty acid beta-oxidation: 1, 1
- Bisphenol degradation: 1, 0
- Pentose and glucuronate interconversions: 1, 0
- Tyrosine metabolism: 1, 0
- L-methionine biosynthesis IV (archaea): 1, 0
- homolactic fermentation: 1, 0
- L-lysine degradation XI (mammalian): 1, 0
- L-lysine biosynthesis I: 1, 0
- oxalate degradation I: 1, 0
- nitrate reduction I (denitrification): 1, 0
- 4-aminophenol degradation: 1, 0
- Valine, leucine and isoleucine biosynthesis: 1, 0
- iron reduction and absorption: 1, 0
- L-lysine degradation VI: 1, 0
- nitrate reduction V (assimilatory): 1, 0
- nitrite-dependent anaerobic methane oxidation: 1, 0
- nitrogen fixation II (flavodoxin): 1, 0

Biomass reaction Biomass Reaction: 0.4 Protein biosynthesis + 0.15 RNA transcription + 0.05 DNA replication + 0.05 Lipid + 0.2 Cofactor Pool + 20 H2O + 20 ATP => Biomass + 20 ADP + 20 Phosphate